Histidine metabolism - Peptacetobacter hiranonis
KEGG pathway phx00340
Organism: Peptacetobacter hiranonis (Prokaryotes > Bacteria > Clostridia > Peptacetobacter)
Genes are placed on KEGG's reference pathway by orthology. The organism may not use every step.
Class: Metabolism > Amino acid metabolism

[Reactions]
* L-Histidinol phosphate => L-Histidinol. L-Histidinol phosphate + H2O <=> L-Histidinol + Orthophosphate (R03013, EC 3.1.3.15). Catalysed by histidinol-phosphatase (PHP family): hisK_1 (KGNDJEFE_00886), hisK_2 (KGNDJEFE_00887), hisK_3 (KGNDJEFE_02068).
* Imidazole-4-acetaldehyde => Imidazole-4-acetate. Imidazole-4-acetaldehyde + NAD+ + H2O <=> Imidazole-4-acetate + NADH + H+ (R04065, EC 1.2.1.3). Catalysed by aldehyde dehydrogenase (NAD+): alkH (KGNDJEFE_01720).
